Histidine metabolism in Bartonella rattaustraliani AUST NH4
Subsystem of EMBL GEMs Bartonella rattaustraliani AUST NH4, a genome-scale metabolic model of Bartonella rattaustraliani AUST NH4. It holds 3 reactions and 2 genes.
The model file names no subsystems; reactions are grouped by the subsystem or pathway that their identifiers have in BiGG, VMH, KEGG or MetaCyc, so a group may be only a fragment of its pathway.

reaction | equation | compartment | EC | gene rule | PMID
HISDr: Histidase r | L-Histidine -> Ammonium + Urocanate | cytosol | 4.3.1.3 | WP_019223687.1 | -
URCN: Urocanase | H2O + Urocanate -> 4-Imidazolone-5-propanoate | cytosol | 4.2.1.49 | - | -
PRPPS: Phosphoribosylpyrophosphate synthetase | ATP + Alpha-D-Ribose 5-phosphate <-> AMP + H+ + 5-Phospho-alpha-D-ribose 1-diphosphate | cytosol | 2.7.6.1 | WP_019222359.1 | -